Valine, leucine, and isoleucine metabolism in Novosphingobium nitrogenifigens DSM 19370
Subsystem of EMBL GEMs Novosphingobium nitrogenifigens DSM 19370, a genome-scale metabolic model of Novosphingobium nitrogenifigens DSM 19370. It holds 18 reactions and 18 genes.
The model file names no subsystems; reactions are grouped by the subsystem or pathway that their identifiers have in BiGG, VMH, KEGG or MetaCyc, so a group may be only a fragment of its pathway.

reaction | equation | compartment | EC | gene rule | PMID
3HBCOAHL: 3-hydroxyisobutyryl-CoA hydrolase | H2O + (S)-3-Hydroxyisobutyryl-CoA → CoA + H+ + 3-Hydroxy-2-methylpropanoate | cytosol | 3.1.2.4 | - | -
HIBDkt: 3-hydroxyisobutyrate dehydrogenase | NAD+ + 3-Hydroxy-2-methylpropanoate → H+ + NADH + (S)-Methylmalonate semialdehyde | cytosol | 1.1.1.35 | WP_008068455.1 or WP_008071651.1 | -
ACLS: Acetolactate synthase | H+ + 2 Pyruvate → (S)-2-Acetolactate + CO2 | cytosol | 2.2.1.6 | WP_008065992.1 and WP_008065993.1 | -
KARA1: Ketol-acid reductoisomerase (2,3-dihydroxy-3-methylbutanoate) | (R)-2,3-Dihydroxy-3-methylbutanoate + NADP+ ⇌ (S)-2-Acetolactate + H+ + NADPH | cytosol | 1.1.1.86 | WP_008065990.1 | -
ACOADH2: Acyl CoA dehydrogenase  isobutyryl CoA | O2 + 2 Isobutyryl-CoA → 2 H2O + 2 2-Methylprop-2-enoyl-CoA | cytosol | 1.3.99.2 | WP_008067593.1 or WP_008071293.1 | -
DHAD1: Dihydroxy-acid dehydratase (2,3-dihydroxy-3-methylbutanoate) | (R)-2,3-Dihydroxy-3-methylbutanoate → 3-Methyl-2-oxobutanoate + H2O | cytosol | 4.2.1.9 | WP_008071606.1 or WP_018075369.1 | -
IPPS: 2-isopropylmalate synthase | 3-Methyl-2-oxobutanoate + Acetyl-CoA + H2O → 3-Carboxy-3-hydroxy-4-methylpentanoate + CoA + H+ | cytosol | 2.3.3.13 | WP_008065987.1 or WP_008072053.1 | -
IPPMIb: 2-isopropylmalate hydratase | 2-Isopropylmaleate + H2O ⇌ 3-Carboxy-3-hydroxy-4-methylpentanoate | cytosol | 4.2.1.33 | WP_008067342.1 or (WP_008067336.1 and WP_008067342.1) | -
VALTA: Valine transaminase | 2-Oxoglutarate + L-Valine ⇌ 3-Methyl-2-oxobutanoate + L-Glutamate | cytosol | 2.6.1.6 | WP_008070315.1 | -
ILETA: Isoleucine transaminase | 2-Oxoglutarate + L-Isoleucine ⇌ (S)-3-Methyl-2-oxopentanoate + L-Glutamate | cytosol | 2.6.1.42 | WP_008070315.1 | -
LEUTA: Leucine transaminase | 2-Oxoglutarate + L-Leucine ⇌ 4-Methyl-2-oxopentanoate + L-Glutamate | cytosol | 2.6.1.67 | WP_008070315.1 | -
IPMD: 3-isopropylmalate dehydrogenase | 3-Carboxy-2-hydroxy-4-methylpentanoate + NAD+ → 3-Carboxy-4-methyl-2-oxopentanoate + H+ + NADH | cytosol | 1.1.1.85 | WP_008070325.1 | -
OMCDC: 2-Oxo-4-methyl-3-carboxypentanoate decarboxylation | 3-Carboxy-4-methyl-2-oxopentanoate + H+ → 4-Methyl-2-oxopentanoate + CO2 | cytosol | 1.1.1.85 | none (spontaneous) | -
IPPMIa: 3-isopropylmalate dehydratase | 3-Carboxy-2-hydroxy-4-methylpentanoate ⇌ 2-Isopropylmaleate + H2O | cytosol | 4.2.1.33 | WP_008067342.1 or (WP_008067336.1 and WP_008067342.1) | -
THRD_L: L-threonine deaminase | L-Threonine → 2-Oxobutanoate + Ammonium | cytosol | 4.3.1.19 | WP_008066663.1 or WP_008067065.1 or WP_008071647.1 | -
ACHBS: 2-aceto-2-hydroxybutanoate synthase | 2-Oxobutanoate + H+ + Pyruvate → (S)-2-Aceto-2-hydroxybutanoate + CO2 | cytosol | 2.2.1.6 | WP_008065992.1 and WP_008065993.1 | -
KARA2: Ketol-acid reductoisomerase (2-Acetolactate) | (S)-2-Aceto-2-hydroxybutanoate + H+ + NADPH ⇌ (R)-2,3-Dihydroxy-3-methylpentanoate + NADP+ | cytosol | 1.1.1.86 | WP_008065990.1 | -
DHAD2: Dihydroxy-acid dehydratase (2,3-dihydroxy-3-methylpentanoate) | (R)-2,3-Dihydroxy-3-methylpentanoate → (S)-3-Methyl-2-oxopentanoate + H2O | cytosol | 4.2.1.9 | WP_008071606.1 or WP_018075369.1 | -

Genes: WP_008065992.1, WP_008065993.1, WP_008067593.1, WP_008071293.1, WP_008071606.1, WP_018075369.1, WP_008068455.1, WP_008071651.1, WP_008070315.1, WP_008070325.1, WP_008067342.1, WP_008067336.1, WP_008065987.1, WP_008072053.1, WP_008065990.1, WP_008066663.1, WP_008067065.1, WP_008071647.1